A KEGG organism pathway
Organism: Methylophaga marina (Prokaryotes > Bacteria > other Gammaproteobacteria > Methylophaga)
Projected from a reference pathway through KEGG orthologs, so not all of it need apply to this organism.

Reaction sequence 1:
1. D-Fructose 6-phosphate => D-Glucosamine 6-phosphate. L-Glutamine + D-Fructose 6-phosphate <=> L-Glutamate + D-Glucosamine 6-phosphate (R00768, EC 2.6.1.16). Catalysed by glutamine---fructose-6-phosphate transaminase (isomerizing): glmS (GCM100_08560).
2. D-Glucosamine 6-phosphate <=> alpha-D-Glucosamine 1-phosphate. alpha-D-Glucosamine 1-phosphate <=> D-Glucosamine 6-phosphate (R02060, EC 5.4.2.10). Catalysed by phosphoglucosamine mutase: glmM (GCM100_23380).
3. alpha-D-Glucosamine 1-phosphate => N-Acetyl-alpha-D-glucosamine 1-phosphate. Acetyl-CoA + alpha-D-Glucosamine 1-phosphate <=> CoA + N-Acetyl-alpha-D-glucosamine 1-phosphate (R05332, EC 2.3.1.157). Catalysed by bifunctional UDP-N-acetylglucosamine pyrophosphorylase / glucosamine-1-phosphate N-acetyltransferase: glmU (GCM100_15670).
4. N-Acetyl-alpha-D-glucosamine 1-phosphate => UDP-N-acetyl-alpha-D-glucosamine. UTP + N-Acetyl-alpha-D-glucosamine 1-phosphate <=> Diphosphate + UDP-N-acetyl-alpha-D-glucosamine (R00416, EC 2.7.7.23). Catalysed by bifunctional UDP-N-acetylglucosamine pyrophosphorylase / glucosamine-1-phosphate N-acetyltransferase: glmU.
5. UDP-N-acetyl-alpha-D-glucosamine => UDP-N-acetyl-3-(1-carboxyvinyl)-D-glucosamine. Phosphoenolpyruvate + UDP-N-acetyl-alpha-D-glucosamine <=> UDP-N-acetyl-3-(1-carboxyvinyl)-D-glucosamine + Orthophosphate (R00660, EC 2.5.1.7). Catalysed by UDP-N-acetylglucosamine 1-carboxyvinyltransferase: murA (GCM100_19350).
6. UDP-N-acetyl-3-(1-carboxyvinyl)-D-glucosamine => UDP-N-acetylmuramate. UDP-N-acetylmuramate + NAD+ <=> UDP-N-acetyl-3-(1-carboxyvinyl)-D-glucosamine + NADH + H+ (R03191, EC 1.3.1.98). Catalysed by UDP-N-acetylmuramate dehydrogenase: GCM100_09260. Alternatively: UDP-N-acetylmuramate + NADP+ <=> UDP-N-acetyl-3-(1-carboxyvinyl)-D-glucosamine + NADPH + H+ (R03192, EC 1.3.1.98). Catalysed by UDP-N-acetylmuramate dehydrogenase: GCM100_09260.

Reaction sequence 2:
1. 1,6-Anhydro-N-acetyl-beta-muramate => N-Acetylmuramic acid 6-phosphate. ATP + 1,6-Anhydro-N-acetyl-beta-muramate + H2O <=> ADP + N-Acetylmuramic acid 6-phosphate (R12755, EC 2.7.1.170). Catalysed by anhydro-N-acetylmuramic acid kinase: GCM100_26340.
2. N-Acetylmuramic acid 6-phosphate => N-Acetylmuramate. N-Acetylmuramic acid 6-phosphate + H2O <=> N-Acetylmuramate + Orthophosphate (R11785, EC 3.1.3.105). Catalysed by N-acetyl-D-muramate 6-phosphate phosphatase: gph (GCM100_09890).
3. N-Acetylmuramate => N-Acetylmuramic acid alpha-1-phosphate. N-Acetylmuramate + ATP <=> N-Acetylmuramic acid alpha-1-phosphate + ADP (R11024, EC 2.7.1.221). Catalysed by N-acetylmuramate 1-kinase: GCM100_00080, GCM100_31140.
4. N-Acetylmuramic acid alpha-1-phosphate => UDP-N-acetylmuramate. N-Acetylmuramic acid alpha-1-phosphate + UTP <=> UDP-N-acetylmuramate + Diphosphate (R11025, EC 2.7.7.99). Catalysed by N-acetyl-alpha-D-muramate 1-phosphate uridylyltransferase: GCM100_00090, GCM100_31150.

Reaction sequence 3:
1. alpha-D-Glucose => alpha-D-Glucose 6-phosphate. ATP + alpha-D-Glucose <=> ADP + alpha-D-Glucose 6-phosphate (R01786, EC 2.7.1.2). Catalysed by glucokinase: glk (GCM100_22700).
2. alpha-D-Glucose 6-phosphate <=> D-Glucose 1-phosphate. D-Glucose 1-phosphate <=> alpha-D-Glucose 6-phosphate (R00959, EC 5.4.2.2). Catalysed by phosphoglucomutase: GCM100_00040, GCM100_31100; phosphomannomutase / phosphoglucomutase: GCM100_11180.
3. D-Glucose 1-phosphate <=> UDP-glucose. UTP + D-Glucose 1-phosphate <=> Diphosphate + UDP-glucose (R00289, EC 2.7.7.9). Catalysed by UTP--glucose-1-phosphate uridylyltransferase: galU (GCM100_05650).

Reaction sequence 4:
1. D-Fructose 6-phosphate <=> D-Mannose 6-phosphate. D-Mannose 6-phosphate <=> D-Fructose 6-phosphate (R00772, EC 5.3.1.8). Catalysed by mannose-1-phosphate guanylyltransferase / mannose-6-phosphate isomerase: xanB (GCM100_23740).
2. D-Mannose 6-phosphate <=> D-Mannose 1-phosphate (R01818, EC 5.4.2.8). Catalysed by phosphomannomutase: manB (GCM100_23750); phosphomannomutase / phosphoglucomutase: GCM100_11180.
3. D-Mannose 1-phosphate <=> GDP-mannose. GTP + D-Mannose 1-phosphate <=> Diphosphate + GDP-mannose (R00885, EC 2.7.7.13). Catalysed by mannose-1-phosphate guanylyltransferase / mannose-6-phosphate isomerase: xanB.

Further reactions:
* UDP-glucose => UDP-glucuronate. UDP-glucose + H2O + 2 NAD+ <=> UDP-glucuronate + 2 NADH + 2 H+ (R00286, EC 1.1.1.22). Catalysed by UDPglucose 6-dehydrogenase: GCM100_08540.
* UDP-glucose <=> UDP-alpha-D-galactose (R00291, EC 5.1.3.2). Catalysed by UDP-glucose 4-epimerase: GCM100_11560, GCM100_11570.
* N-Acetyl-D-glucosamine => N-Acetyl-alpha-D-glucosamine 1-phosphate. N-Acetyl-D-glucosamine + ATP <=> N-Acetyl-alpha-D-glucosamine 1-phosphate + ADP (R08968, EC 2.7.1.162, 2.7.1.-). Catalysed by N-acetylmuramate 1-kinase: GCM100_00080, GCM100_31140.
* Chitobiose => N-Acetyl-D-glucosamine. Chitobiose + H2O <=> 2 N-Acetyl-D-glucosamine (R00022, EC 3.2.1.52). Catalysed by beta-N-acetylhexosaminidase: nagZ (GCM100_04350).
* alpha-D-Glucose 6-phosphate <=> beta-D-Fructose 6-phosphate (R02740, EC 5.3.1.9). Catalysed by glucose-6-phosphate isomerase: pgi (GCM100_26280).
* alpha-D-Glucose 6-phosphate <=> D-Fructose 6-phosphate (R13199, EC 5.3.1.9). Catalysed by glucose-6-phosphate isomerase: pgi.
* D-Glucose 1-phosphate <=> ADP-glucose. ATP + D-Glucose 1-phosphate <=> Diphosphate + ADP-glucose (R00948, EC 2.7.7.27). Catalysed by glucose-1-phosphate adenylyltransferase: glgC (GCM100_26300).
* D-Glucose 1-phosphate <=> CDP-glucose. CTP + D-Glucose 1-phosphate <=> Diphosphate + CDP-glucose (R00956, EC 2.7.7.33). Catalysed by glucose-1-phosphate cytidylyltransferase: rfbF (GCM100_10950).
* D-Glucose 1-phosphate => dTDP-glucose. dTTP + D-Glucose 1-phosphate <=> Diphosphate + dTDP-glucose (R02328, EC 2.7.7.24). Catalysed by glucose-1-phosphate thymidylyltransferase: GCM100_08610.
* D-Mannose => D-Mannose 6-phosphate. Protein N(pi)-phospho-L-histidine + D-Mannose <=> Protein histidine + D-Mannose 6-phosphate (R02630, EC 2.7.1.191). Catalysed by mannose PTS system EIIA component: GCM100_18670.
* D-Fructose => D-Fructose 6-phosphate. ATP + D-Fructose <=> ADP + D-Fructose 6-phosphate (R00760, EC 2.7.1.4). Catalysed by fructokinase: scrK (GCM100_03310).

Name of this pathway: Amino sugar and nucleotide sugar metabolism - Methylophaga marina
KEGG pathway mmaf00520
Class: Metabolism > Glycan biosynthesis and metabolism

Modules complete in this genome:
* UDP-Glc biosynthesis, Glc => UDP-Glc (M00549)
* UDP-GlcNAc biosynthesis, prokaryotes, Fru-6P => UDP-GlcNAc (M00909)
* UDP-MurNAc biosynthesis, Fru-6P => UDP-MurNAc (M00995)
* UDP-MurNAc biosynthesis, anhMurNAc => UDP-MurNAc (M00996)
* GDP-Man biosynthesis, Fru-6P => GDP-Man (M01000)
